Organism: Amborella trichopoda
Source: MapMan bin assignment (PLAZA 5.0)

Genes assigned to this bin (1):
- ATR0584G123

MapMan bin: Chromatin organisation > DNA methylation > RNA-independent DNA methylation > DNA methyltransferase (MET)
Identifier: 12.5.2.2
Parent bin: Chromatin organisation > DNA methylation > RNA-independent DNA methylation
